Glycine biosynthesis in Saccharomonospora cyanea NA-134

Class: Amino-acid biosynthesis. Proteins placed by automatic annotation (unreviewed entries).

Sub-pathway: glycine from L-serine
Step 1 of 1: glycine hydroxymethyltransferase (EC 2.1.2.1). Genes: glyA (SaccyDRAFT_1573, H5XFT3)
  (6R)-5,10-methylene-5,6,7,8-tetrahydrofolate + glycine + H2O = (6S)-5,6,7,8-tetrahydrofolate + L-serine [RHEA:15481]
